A KEGG organism pathway
Organism: Zingiber officinale (ginger) (Eukaryotes > Plants > Monocots > Ginger family)
The steps and any description are KEGG's general ones. This genome's genes are matched to them by orthology.

Reaction sequence 1
Step 1: Dolichyl phosphate => N-Acetyl-D-glucosaminyldiphosphodolichol. UDP-N-acetyl-alpha-D-glucosamine + Dolichyl phosphate <=> UMP + N-Acetyl-D-glucosaminyldiphosphodolichol (R05969, EC 2.7.8.15). Catalysed by UDP-N-acetylglucosamine--dolichyl-phosphate N-acetylglucosaminephosphotransferase: 121976451, 121980906, 121984796, 121971217.
Step 2: N-Acetyl-D-glucosaminyldiphosphodolichol => N,N'-Chitobiosyldiphosphodolichol. UDP-N-acetyl-D-glucosamine + N-Acetyl-D-glucosaminyldiphosphodolichol <=> UDP + N,N'-Chitobiosyldiphosphodolichol (R05970, EC 2.4.1.141). Catalysed by beta-1,4-N-acetylglucosaminyltransferase: 122047274, 121980760, 121984658; beta-1,4-N-acetylglucosaminyltransferase: 122042735, 122047250.
Step 3: N,N'-Chitobiosyldiphosphodolichol => (GlcNAc)2 (Man)1 (PP-Dol)1. GDP-D-mannose + N,N'-Chitobiosyldiphosphodolichol <=> GDP + G00003 (R05972, EC 2.4.1.142). Catalysed by beta-1,4-mannosyltransferase: 122056607, 122052098.
Step 4: (GlcNAc)2 (Man)1 (PP-Dol)1 => (GlcNAc)2 (Man)2 (PP-Dol)1. GDP-D-mannose + G00003 <=> GDP + G00004 (R05973, EC 2.4.1.132). Catalysed by alpha-1,3/alpha-1,6-mannosyltransferase: 122042231, 122046759.
Step 5: (GlcNAc)2 (Man)2 (PP-Dol)1 => (GlcNAc)2 (Man)3 (PP-Dol)1. GDP-D-mannose + G00004 <=> GDP + G00005 (R06238, EC 2.4.1.257). Catalysed by alpha-1,3/alpha-1,6-mannosyltransferase: 122042231, 122046759.
Step 6: (GlcNAc)2 (Man)3 (PP-Dol)1 => (GlcNAc)2 (Man)4 (PP-Dol)1. G00005 + GDP-D-mannose <=> G10526 + GDP (R06127, EC 2.4.1.131). Catalysed by alpha-1,2-mannosyltransferase: 122056577, 122052061.
Step 7: (GlcNAc)2 (Man)4 (PP-Dol)1 => (GlcNAc)2 (Man)5 (PP-Dol)1. G10526 + GDP-D-mannose <=> G00006 + GDP (R06128, EC 2.4.1.131). Catalysed by alpha-1,2-mannosyltransferase: 122056577, 122052061.
Step 8: (GlcNAc)2 (Man)5 (PP-Dol)1 => (GlcNAc)2 (Man)6 (PP-Dol)1. Dolichyl phosphate D-mannose + G00006 <=> Dolichyl phosphate + G10595 (R06258, EC 2.4.1.258). Catalysed by alpha-1,3-mannosyltransferase: 122047205, 121967403, 122036790.
Step 9: (GlcNAc)2 (Man)6 (PP-Dol)1 => (GlcNAc)2 (Man)7 (PP-Dol)1. Dolichyl phosphate D-mannose + G10595 <=> Dolichyl phosphate + G10596 (R06259, EC 2.4.1.259). Catalysed by alpha-1,2-mannosyltransferase: 122003059, 122007318.
Step 10: (GlcNAc)2 (Man)7 (PP-Dol)1 => (GlcNAc)2 (Man)8 (PP-Dol)1. Dolichyl phosphate D-mannose + G10596 <=> Dolichyl phosphate + G10597 (R06260, EC 2.4.1.260). Catalysed by alpha-1,6-mannosyltransferase: 121974897, 121969770.
Step 11: (GlcNAc)2 (Man)8 (PP-Dol)1 => (GlcNAc)2 (Man)9 (PP-Dol)1. Dolichyl phosphate D-mannose + G10597 <=> Dolichyl phosphate + G00007 (R06261, EC 2.4.1.261). Catalysed by alpha-1,2-mannosyltransferase: 122003059, 122007318.
Step 12: From the substrate of step 1: Dolichyl phosphate => Dolichyl beta-D-glucosyl phosphate. UDP-glucose + Dolichyl phosphate <=> UDP + Dolichyl beta-D-glucosyl phosphate (R01005, EC 2.4.1.117). Catalysed by dolichyl-phosphate beta-glucosyltransferase: 122045056, 122040524.
Step 13: Dolichyl beta-D-glucosyl phosphate + (GlcNAc)2 (Man)9 (PP-Dol)1 => (Glc)1 (GlcNAc)2 (Man)9 (PP-Dol)1. Dolichyl D-glucosyl phosphate + G00007 <=> Dolichyl phosphate + G10598 (R06262, EC 2.4.1.267). Catalysed by alpha-1,3-glucosyltransferase: 122031939, 121973202.
Step 14: (Glc)1 (GlcNAc)2 (Man)9 (PP-Dol)1 => (Glc)2 (GlcNAc)2 (Man)9 (PP-Dol)1. Dolichyl D-glucosyl phosphate + G10598 <=> Dolichyl phosphate + G10599 (R06263, EC 2.4.1.265). Catalysed by alpha-1,3-glucosyltransferase: 122020970.
Step 15: (Glc)2 (GlcNAc)2 (Man)9 (PP-Dol)1 => (Glc)3 (GlcNAc)2 (Man)9 (PP-Dol)1. Dolichyl D-glucosyl phosphate + G10599 <=> Dolichyl phosphate + G00008 (R06264, EC 2.4.1.256). Catalysed by alpha-1,2-glucosyltransferase: 122029159, 121970762.

Reaction sequence 2
Step 1: (Glc)3 (GlcNAc)2 (Man)9 (Asn)1 => (Glc)2 (GlcNAc)2 (Man)9 (Asn)1. H2O + G00009 <=> beta-D-Glucose + G00171 (R05979, EC 3.2.1.106). Catalysed by mannosyl-oligosaccharide glucosidase: 122018848, 122020435, 122022508.
Step 2: (Glc)2 (GlcNAc)2 (Man)9 (Asn)1 => (Glc)1 (GlcNAc)2 (Man)9 (Asn)1. H2O + G00171 <=> D-Glucose + G00010 (R05980, EC 3.2.1.207). Catalysed by mannosyl-oligosaccharide alpha-1,3-glucosidase: 121975914, 121971737.
Step 3: (Glc)1 (GlcNAc)2 (Man)9 (Asn)1 => (GlcNAc)2 (Man)9 (Asn)1. H2O + G00010 <=> D-Glucose + G00011 (R05981, EC 3.2.1.207). Catalysed by mannosyl-oligosaccharide alpha-1,3-glucosidase: 121975914, 121971737.
Step 4: (GlcNAc)2 (Man)9 (Asn)1 => (GlcNAc)2 (Man)8 (Asn)1. H2O + G00011 <=> D-Mannose + G10694 (R06722, EC 3.2.1.209). Catalysed by endoplasmic reticulum Man9GlcNAc2 1,2-alpha-mannosidase: 121980323, 121984236.
Step 5: (GlcNAc)2 (Man)8 (Asn)1 => (GlcNAc)2 (Man)5 (Asn)1. G10694 + 3 H2O <=> G00012 + 3 D-Mannose (R12479, EC 3.2.1.113). Catalysed by mannosyl-oligosaccharide alpha-1,2-mannosidase: 121976732, 121980603, 121970895, 121984513.

Further reactions
  (GlcNAc)3 (Man)5 (Asn)1 => (GlcNAc)3 (Man)3 (Asn)1. G00013 + 2 H2O <=> G00014 + 2 alpha-D-Mannose (R05984, EC 3.2.1.114). Catalysed by alpha-mannosidase II: 122017400, 122008780.
  (GlcNAc)3 (Man)3 (Asn)1 => (GlcNAc)4 (Man)3 (Asn)1. UDP-N-acetyl-D-glucosamine + G00014 <=> UDP + G00015 (R05985, EC 2.4.1.143). Catalysed by alpha-1,6-mannosyl-glycoprotein beta-1,2-N-acetylglucosaminyltransferase: 122041444, 122011760, 122014723.
  (GlcNAc)4 (Man)3 (Asn)1 => (GlcNAc)5 (Man)3 (Asn)1. UDP-N-acetyl-D-glucosamine + G00015 <=> UDP + G00019 (R05986, EC 2.4.1.144). Catalysed by beta-1,4-mannosyl-glycoprotein beta-1,4-N-acetylglucosaminyltransferase: 122041305, 122017225, 122005353, 122006876, 122045797, 121979777, 122048809, 122021110, 122021257, 122037934, 122001068, 122002634, 122024772, 122025047.
  (Glc)3 (GlcNAc)2 (Man)9 (PP-Dol)1 + Protein asparagine => Dolichyl diphosphate + (Glc)3 (GlcNAc)2 (Man)9 (Asn)1. Protein asparagine + G00008 <=> Dolichyl diphosphate + G00009 (R05976, EC 2.4.99.18). Catalysed by dolichyl-diphosphooligosaccharide---protein glycosyltransferase: 122027046, 122043101, 122029466, 122031177, 122047604, 122034216; dolichyl-diphosphooligosaccharide---protein glycosyltransferase subunit 1 (ribophorin I): 122026994, 122042755, 122029403, 122047265; dolichyl-diphosphooligosaccharide---protein glycosyltransferase subunit 2 (ribophorin II): 122005947, 121979273, 121983921, 122001652; dolichyl-diphosphooligosaccharide---protein glycosyltransferase subunit DAD1/OST2: 121974733, 122042731, 122047246, 121969596, 122036311, 122053417; dolichyl-diphosphooligosaccharide---protein glycosyltransferase subunit DDOST/WBP1: 122042242, 122046772; dolichyl-diphosphooligosaccharide---protein glycosyltransferase subunit MAGT1/TUSC3: 121998557, 121967277, 121989618, 122052497; oligosaccharyltransferase complex subunit OSTC: 121968269, 122053778; transmembrane protein 258: 121971593, 121976063.
  Dolichol => Dolichyl phosphate. CTP + Dolichol <=> CDP + Dolichyl phosphate (R01018, EC 2.7.1.108). Catalysed by dolichol kinase: 122004925, 122000639.
  GDP-mannose + Dolichyl phosphate => Dolichyl phosphate D-mannose. GDP-mannose + Dolichyl phosphate <=> GDP + Dolichyl phosphate D-mannose (R01009, EC 2.4.1.83). Catalysed by dolichol-phosphate mannosyltransferase: 122018739, 121992818, 121996789, 122024029; dolichol phosphate-mannose biosynthesis regulatory protein: 121975555, 121973526; dolichol-phosphate mannosyltransferase subunit 3: 121975297, 121975302, 121975308, 121970214, 121970219.
  (GlcNAc)2 (Man)5 (Asn)1 => (GlcNAc)3 (Man)5 (Asn)1. UDP-N-acetyl-D-glucosamine + G00012 <=> UDP + G00013 (R05983, EC 2.4.1.101). Catalysed by alpha-1,3-mannosyl-glycoprotein beta-1,2-N-acetylglucosaminyltransferase: 122009054, 122015199.
  Dolichyl diphosphate => Dolichyl phosphate. Dolichyl diphosphate + H2O <=> Dolichyl phosphate + Orthophosphate (R01004, EC 3.6.1.43). Catalysed by dolichyldiphosphatase: 122005099, 122017954, 122019963, 122009661, 122051418, 121999868.
  Polyprenol => Dolichol. Dolichol + NADP+ <=> Polyprenol + NADPH + H+ (R12299, EC 1.3.1.94). Catalysed by 3-oxo-5-alpha-steroid 4-dehydrogenase 3 / polyprenol reductase: 122045611, 122041106.
  ditrans,polycis-Polyprenal => Dolichal. Dolichal + NADP+ <=> ditrans,polycis-Polyprenal + NADPH + H+ (R13444, EC 1.3.1.94). Catalysed by 3-oxo-5-alpha-steroid 4-dehydrogenase 3 / polyprenol reductase: 122045611, 122041106.

Interactions and regulation (reference wiring, genes placed by orthology)
  121980323 [MAN1B]/121984236 [MAN1B] is linked to 121976732 [MAN1A_C] group (121976732 [MAN1A_C], 121980603 [MAN1A_C], 121970895 [MAN1A_C], 121984513 [MAN1A_C]) (relation type not given).
  121976732 [MAN1A_C] group is linked to 122009054 [MGAT1]/122015199 [MGAT1] (relation type not given).

Compounds on the reference map, across all species
GDP-mannose; Dolichyl phosphate; Dolichol; Dolichyl diphosphate; Dolichyl beta-D-glucosyl phosphate; Protein asparagine; Dolichyl phosphate D-mannose; Polyprenol; N-Acetyl-D-glucosaminyldiphosphodolichol; N,N'-Chitobiosyldiphosphodolichol; (GlcNAc)2 (Man)1 (PP-Dol)1; (GlcNAc)2 (Man)2 (PP-Dol)1; (GlcNAc)2 (Man)3 (PP-Dol)1; (GlcNAc)2 (Man)5 (PP-Dol)1; (GlcNAc)2 (Man)9 (PP-Dol)1; (Glc)3 (GlcNAc)2 (Man)9 (PP-Dol)1; (Glc)3 (GlcNAc)2 (Man)9 (Asn)1; (Glc)1 (GlcNAc)2 (Man)9 (Asn)1; (GlcNAc)2 (Man)9 (Asn)1; (GlcNAc)2 (Man)5 (Asn)1; (GlcNAc)3 (Man)5 (Asn)1; (GlcNAc)3 (Man)3 (Asn)1; (GlcNAc)4 (Man)3 (Asn)1; Core fucose; (Gal)2 (GlcNAc)4 (LFuc)1 (Man)3 (Asn)1; DS 3; (GlcNAc)5 (Man)3 (Asn)1; (GlcNAc)5 (Man)3 (Asn)1; (GlcNAc)6 (Man)3 (Asn)1; (GlcNAc)7 (Man)3 (Asn)1; (Glc)2 (GlcNAc)2 (Man)9 (Asn)1; (GlcNAc)2 (Man)4 (PP-Dol)1; (GlcNAc)2 (Man)6 (PP-Dol)1; (GlcNAc)2 (Man)7 (PP-Dol)1; (GlcNAc)2 (Man)8 (PP-Dol)1; (Glc)1 (GlcNAc)2 (Man)9 (PP-Dol)1; (Glc)2 (GlcNAc)2 (Man)9 (PP-Dol)1; (GlcNAc)2 (Man)8 (Asn)1

Name of this pathway: N-Glycan biosynthesis - Zingiber officinale (ginger)
KEGG pathway zof00510
Class: Metabolism > Glycan biosynthesis and metabolism

N-glycans or asparagine-linked glycans are major constituents of glycoproteins in eukaryotes. N-glycans are covalently attached to asparagine with the consensus sequence of Asn-X-Ser/Thr by an N-glycosidic bond, GlcNAc b1- Asn. Biosynthesis of N-glycans begins on the cytoplasmic face of the ER membrane with the transferase reaction of UDP-GlcNAc and the lipid-like precursor P-Dol (dolichol phosphate) to generate GlcNAc a1- PP-Dol. After sequential addition of monosaccharides by ALG glycosyltransferases, the N-glycan precursor is attached by the OST (oligosaccharyltransferase) complex to the polypeptide chain that is being synthesized and translocated through the ER membrane. The protein-bound N-glycan precursor is subsequently trimmed, extended, and modified in the ER and Golgi by a complex series of reactions catalyzed by membrane-bound glycosidases and glycosyltransferases. N-glycans thus synthesized are classified into three types: high-mannose type, complex type, and hybrid type. Defects in N-glycan biosynthesis lead to a variety of human diseases known as congenital disorders of glycosylation.

Modules complete in this genome
  N-glycan precursor biosynthesis (M00055)
  N-glycosylation by oligosaccharyltransferase (M00072)
  N-glycan precursor trimming (M00073)

Related pathways
  Fructose and mannose metabolism; Other glycan degradation; Various types of N-glycan biosynthesis; Amino sugar and nucleotide sugar metabolism; Glycosylphosphatidylinositol (GPI)-anchor biosynthesis; Terpenoid backbone biosynthesis
